Gut microbiome atlas model msp_0758: D-Glutamine and D-glutamate metabolism
Organism: unclassified Lachnospiraceae (metagenomic species pangenome msp_0758)
3 reactions.
The model file names no subsystems; reactions are grouped by the subsystem or pathway that their identifiers have in BiGG, VMH, KEGG or MetaCyc, so a group may be only a fragment of its pathway.

1. L-Glutamate racemase, EC 5.1.1.3
   L-Glutamate ⇌ D-Glutamate  (cytosol)

2. UDP-N-acetylmuramoyl-L-alanine:D-glutamate ligase(ADP-forming), EC 6.3.2.9
   ATP + D-Glutamate + UDP-N-acetylmuramoyl-L-alanine → ADP + Phosphate + H+ + UDP-N-acetylmuramoyl-L-alanyl-D-glutamate  (cytosol)

3. UDP-N-acetylmuramate:L-alanine ligase (ADP-forming), EC 6.3.2.8
   ATP + L-Alanine + UDP-MurNAc → ADP + Phosphate + H+ + UDP-N-acetylmuramoyl-L-alanine  (cytosol)